Reactions with no subsystem in Flavobacterium indicum GPTSA100 9 DSM 17447
Subsystem of EMBL GEMs Flavobacterium indicum GPTSA100 9 DSM 17447, a genome-scale metabolic model of Flavobacterium indicum GPTSA100 9 DSM 17447. It holds 13 reactions and 9 genes.

reaction | equation | compartment | EC | gene rule | PMID
Arsenate reductase (thioredoxin) | Arsenate + Reduced thioredoxin => Arsenite + H2O + Oxidized thioredoxin | cytosol | 1.20.4.4 | WP_014387961.1 | -
Cystathionine b synthase | L-Homocysteine + L-Serine => H2O + L Cystathionine | cytosol | - | - | -
Cystathionine g lyase | H2O + L Cystathionine => 2-Oxobutanoate + L-Cysteine + Ammonium | cytosol | - | WP_014387246.1 | -
Biomass reaction | 0.000215957 10-Formyltetrahydrofolate + 0.497466 L-Alanine + 0.000215957 S-Adenosyl-L-methionine + 0.286451 L-Arginine + 0.233442 L-Asparagine + 0.233442 L-Aspartate + 52.4155 ATP + 0.00504062 Calcium + 0.00504062 Chloride + 0.000557809 CoA + 9.68419e-05 Co2+ + 0.129292 CTP + 0.000686609 Cu2+ + 0.0886878 L-Cysteine + 0.0253397 DATP + 0.0261638 DCTP + 0.0261638 DGTP + 0.0253397 DTTP + 0.000215957 FAD + 0.00650293 Fe2+ + 0.00756142 Fe3+ + 0.254849 L-Glutamine + 0.254849 L-Glutamate + 0.59329 Glycine + 0.208303 GTP + 47.0666 H2O + 0.0917461 L-Histidine + 0.281354 L-Isoleucine + 0.189029 Potassium + 0.436303 L-Leucine + 0.332324 L-Lysine + 0.148832 L-Methionine + 0.00840103 Magnesium + 0.000215957 5,10-Methylenetetrahydrofolate + 0.000669178 Mn2+ + 9.68419e-05 Menaquinol 8 + 0.00177318 NAD+ + 0.000432883 NADP+ + 0.179414 L-Phenylalanine + 0.214074 L-Proline + 0.000215957 Pyridoxal 5'-phosphate + 0.000215957 Riboflavin + 0.208977 L-Serine + 0.004201 Sulfate + 0.000215957 5,6,7,8-Tetrahydrofolate + 0.000215957 Thiamine diphosphate + 0.245675 L-Threonine + 0.0550478 L-Tryptophan + 0.133541 L-Tyrosine + 0.0968419 Undecaprenyl-diphospho-N-acetylmuramoyl-(N-acetylglucosamine)-L-ala-D-glu-meso-2,6-diaminopimeloyl-D-ala-D-ala + 0.139553 UTP + 0.409798 L-Valine + 0.000330231 Zinc => 52.2462 ADP + 52.2462 H+ + 52.242 Phosphate + 0.749462 Diphosphate | cytosol | - | - | -
3 hydroxyacyl CoA dehydratase  3 hydroxydodecanoyl CoA | (S)-3-Hydroxydodecanoyl-CoA <=> H2O + Trans Dodec 2 enoyl CoA | cytosol | - | - | -
Glutathione peroxidase | Oxidized glutathione + 2 H2O <=> 2 Reduced glutathione + Hydrogen peroxide | extracellular space | - | WP_014388188.1 | -
3 hydroxyacyl CoA dehydrogenase  acetoacetyl CoA | Acetoacetyl-CoA + H+ + NADH <=> NAD+ + S 3 Hydroxybutyryl CoA | cytosol | - | WP_014387926.1 or WP_014388213.1 | -
3 hydroxyacyl CoA dehydratase  3 hydroxybutanoyl CoA | S 3 Hydroxybutyryl CoA <=> Crotonoyl-CoA + H2O | cytosol | - | - | -
Hydroxymethylglutaryl CoA synthase (ir) | Acetoacetyl-CoA + Acetyl-CoA + H2O => CoA + H+ + Hydroxymethylglutaryl CoA | cytosol | 2.3.3.10 | - | -
Hydroxymethylglutaryl CoA reductase (ir) | 2 H+ + 2 NADPH + Hydroxymethylglutaryl CoA => CoA + 2 NADP+ + R Mevalonate | cytosol | 1.1.1.34 | WP_014387437.1 | -
IMP cyclohydrolase | 5-Formamido-1-(5-phospho-D-ribosyl)imidazole-4-carboxamide => H2O + IMP | cytosol | 3.5.4.10 | WP_014387586.1 | -
Phosphoglycerate kinase | 3-Phospho-D-glyceroyl phosphate + ADP <=> 3-Phospho-D-glycerate + ATP | cytosol | - | WP_014387182.1 | -
Phosphoglycerate mutase | 3-Phospho-D-glycerate <=> D-Glycerate 2-phosphate | cytosol | 5.4.2.12 | WP_014389354.1 | -